A KEGG organism pathway
Organism: Mycolicibacterium smegmatis MC2 155 (Prokaryotes > Bacteria > Actinomycetota > Mycolicibacterium)
The steps and any description are KEGG's general ones. This genome's genes are matched to them by orthology.

Reactions:
  Benzoyl phosphate => Benzoate. Benzoyl phosphate + H2O <=> Benzoate + Orthophosphate (R01421, EC 3.6.1.7). Catalysed by acylphosphatase: acyP (MSMEI_2361).
  4-Hydroxy-3-methoxy-benzaldehyde => Vanillate. 4-Hydroxy-3-methoxy-benzaldehyde + NAD+ + H2O <=> Vanillate + NADH + H+ (R05699, EC 1.2.1.67). Catalysed by vanillin dehydrogenase: MSMEI_3943.
  4-Hydroxybenzaldehyde => 4-Hydroxybenzoate. 4-Hydroxybenzaldehyde + NAD+ + H2O <=> 4-Hydroxybenzoate + NADH + H+ (R01293, EC 1.2.1.28). Catalysed by benzaldehyde dehydrogenase (NAD): MSMEI_4067.
  4-Hydroxyphenylglyoxylate => 4-Hydroxybenzaldehyde. 4-Hydroxyphenylglyoxylate <=> 4-Hydroxybenzaldehyde + CO2 (R02672, EC 4.1.1.7). Catalysed by benzoylformate decarboxylase: MSMEI_1567.
  Hydroxylaminobenzene => 2-Aminophenol. 2-Aminophenol <=> Hydroxylaminobenzene (R05383, EC 5.4.4.1). Catalysed by (hydroxyamino)benzene mutase: MSMEI_3375.
  alpha-Oxo-benzeneacetic acid => Benzaldehyde. alpha-Oxo-benzeneacetic acid <=> Benzaldehyde + CO2 (R01764, EC 4.1.1.7). Catalysed by benzoylformate decarboxylase: MSMEI_1567.
  Benzaldehyde => Benzoate. Benzaldehyde + NAD+ + H2O <=> Benzoate + NADH + H+ (R01419, EC 1.2.1.28). Catalysed by benzaldehyde dehydrogenase (NAD): MSMEI_4067.
  Crotonoyl-CoA => (S)-3-Hydroxybutanoyl-CoA. (S)-3-Hydroxybutanoyl-CoA <=> Crotonoyl-CoA + H2O (R03026, EC 4.2.1.17). Catalysed by enoyl-CoA hydratase: echA17 (MSMEI_1018), echA17 (MSMEI_2269), echA12 (MSMEI_3058), MSMEI_4592, echA8 (MSMEI_5138).
  Thiobenzamide => Thiobenzamide S-oxide. Thiobenzamide + Oxygen + NADPH + H+ <=> Thiobenzamide S-oxide + NADP+ + H2O (R07836, EC 1.14.13.-). Catalysed by monooxygenase: ethA (MSMEI_6272).
  Thiobenzamide S-oxide => Thiobenzamide S,S-dioxide. Thiobenzamide S-oxide + NADPH + H+ + Oxygen <=> Thiobenzamide S,S-dioxide + NADP+ + H2O (R07837, EC 1.14.13.-). Catalysed by monooxygenase: ethA.
  Benzonitrile => Benzoate. Benzonitrile + 2 H2O <=> Benzoate + Ammonia (R05591, EC 3.5.5.1). Catalysed by nitrilase: MSMEI_1088, MSMEI_4039, MSMEI_5227.
  Benzonitrile => Benzamide. Benzonitrile + H2O <=> Benzamide (R05596, EC 4.2.1.84). Catalysed by nitrile hydratase subunit alpha: MSMEI_0371; nitrile hydratase subunit beta: MSMEI_0370.
  Benzamide => Benzoate. Benzamide + H2O <=> Benzoate + Ammonia (R05590, EC 3.5.1.4). Catalysed by amidase: MSMEI_0472, amiC (MSMEI_2462), MSMEI_3425, amiA2 (MSMEI_4381), MSMEI_6493.

The pathway described above: Aminobenzoate degradation - Mycolicibacterium smegmatis MC2 155
KEGG pathway msg00627
Class: Metabolism > Xenobiotics biodegradation and metabolism
